L-methionine biosynthesis via de novo pathway in Mycobacterium tuberculosis CDC1551

Class: Amino-acid biosynthesis. Proteins placed by automatic annotation (unreviewed entries).

Sub-pathway: L-methionine from L-homocysteine (MetH route)
Step 1 of 1: methionine synthase (EC 2.1.1.13). Genes: metH (MT2183, Q8VJP7)
  (6S)-5-methyl-5,6,7,8-tetrahydrofolate + L-homocysteine = (6S)-5,6,7,8-tetrahydrofolate + L-methionine [RHEA:11172]
